Lipoprotein biosynthesis (N-acyl transfer) in Cryobacterium fucosi

Class: Protein modification. Proteins placed by automatic annotation (unreviewed entries).

Member: apolipoprotein N-acyltransferase (EC 2.3.1.269). Genes: lnt (E3T48_14960, A0A4R9AYS3), lnt (E3T48_03275, A0A4R9BD91)
  N-terminal S-1,2-diacyl-sn-glyceryl-L-cysteinyl-[lipoprotein] + a glycerophospholipid = N-acyl-S-1,2-diacyl-sn-glyceryl-L-cysteinyl-[lipoprotein] + a 2-acyl-sn-glycero-3-phospholipid + H(+) [RHEA:48228]
